Organism: Lupinus albus
Source: MapMan bin assignment (PLAZA 5.0)

Genes assigned to this bin (3):
- Lalb_Chr07g0182341
- Lalb_Chr08g0235961
- Lalb_Chr13g0298151

MapMan bin: Nutrient uptake > nitrogen assimilation > nitrate uptake system > nitrate-CPK-NLP signalling network > nitrate response regulator kinase (CPK10/30)
Identifier: 25.1.2.4.1
Parent bin: Nutrient uptake > nitrogen assimilation > nitrate uptake system > nitrate-CPK-NLP signalling network
